# Base excision repair - Rhodoferax saidenbachensis
KEGG pathway rsb03410
Organism: Rhodoferax saidenbachensis (Prokaryotes > Bacteria > Betaproteobacteria > Rhodoferax)
The steps and any description are KEGG's general ones. This genome's genes are matched to them by orthology.
Only part of this genome's gene assignments is listed here.
Class: Genetic Information Processing > Replication and repair

Genes:
  ligA (RS694_09715): DNA ligase (NAD+) [K01972; EC 6.5.1.2]
  RS694_02380: uracil-DNA glycosylase [K03648; EC 3.2.2.27]
  RS694_05480: adenosine deaminase [K13529; EC 3.2.2.21]
